Organism: Nocardia mexicana. Proteins placed by automatic annotation (unreviewed entries).

Sub-pathway: protein N(6)-(lipoyl)lysine from octanoyl-[acyl-carrier-protein]
Step 1 of 2: lipoyl(octanoyl) transferase (EC 2.3.1.181). Genes: lipB (DFR68_111137, A0A370GRN9), lipB (DFR68_106466, A0A370H382)
  octanoyl-[ACP] + L-lysyl-[protein] = N(6)-octanoyl-L-lysyl-[protein] + holo-[ACP] + H(+) [RHEA:17665]
Step 2 of 2: lipoyl synthase (EC 2.8.1.8). Genes: lipA (DFR68_106467, A0A370H1Y6)
  [[Fe-S] cluster scaffold protein carrying a second [4Fe-4S](2+) cluster] + N(6)-octanoyl-L-lysyl-[protein] + 2 oxidized [2Fe-2S]-[ferredoxin] + 2 S-adenosyl-L-methionine + 4 H(+) = [[Fe-S] cluster scaffold protein] + N(6)-[(R)-dihydrolipoyl]-L-lysyl-[protein] + 4 Fe(3+) + 2 hydrogen sulfide + 2 5'-deoxyadenosine + 2 L-methionine + 2 reduced [2Fe-2S]-[ferredoxin] [RHEA:16585]

Pathway: protein lipoylation via endogenous pathway (protein modification) in Nocardia mexicana.
